Citrate cycle (TCA cycle) - Candidatus Schneideria nysicola
KEGG pathway sny00020
Organism: Candidatus Schneideria nysicola (Prokaryotes > Bacteria > Enterobacteria > Schneideria)
Derived from the reference map by orthology, which does not show that the pathway is active here.
Class: Metabolism > Carbohydrate metabolism

[Citrate cycle, second carbon oxidation, 2-oxoglutarate => oxaloacetate (module M00011, partly present)]
Step 1: 2-Oxoglutarate + Enzyme N6-(lipoyl)lysine => [Dihydrolipoyllysine-residue succinyltransferase] S-succinyldihydrolipoyllysine. 2-Oxoglutarate + Thiamin diphosphate <=> 3-Carboxy-1-hydroxypropyl-ThPP + CO2 (R00621, EC 1.2.4.2). Catalysed by 2-oxoglutarate dehydrogenase E1 component: KEC38_00465. Then: 3-Carboxy-1-hydroxypropyl-ThPP + Enzyme N6-(lipoyl)lysine <=> [Dihydrolipoyllysine-residue succinyltransferase] S-succinyldihydrolipoyllysine + Thiamin diphosphate (R03316, EC 1.2.4.2). Catalysed by 2-oxoglutarate dehydrogenase E1 component: KEC38_00465. Alternatively: 2-Oxoglutarate + Enzyme N6-(lipoyl)lysine <=> [Dihydrolipoyllysine-residue succinyltransferase] S-succinyldihydrolipoyllysine + CO2 (R01700, EC 1.2.4.2). Catalysed by 2-oxoglutarate dehydrogenase E1 component: KEC38_00465.
Step 2: [Dihydrolipoyllysine-residue succinyltransferase] S-succinyldihydrolipoyllysine <=> Succinyl-CoA + Enzyme N6-(dihydrolipoyl)lysine. Succinyl-CoA + Enzyme N6-(dihydrolipoyl)lysine <=> CoA + [Dihydrolipoyllysine-residue succinyltransferase] S-succinyldihydrolipoyllysine (R02570, EC 2.3.1.61). Catalysed by 2-oxoglutarate dehydrogenase E2 component (dihydrolipoamide succinyltransferase): sucB (KEC38_00460).
Step 3: Enzyme N6-(dihydrolipoyl)lysine <=> Enzyme N6-(lipoyl)lysine. Enzyme N6-(dihydrolipoyl)lysine + NAD+ <=> Enzyme N6-(lipoyl)lysine + NADH + H+ (R07618, EC 1.8.1.4). Catalysed by dihydrolipoyl dehydrogenase: lpdA (KEC38_01740).
Step 4: Succinyl-CoA <=> Succinate. ATP + Succinate + CoA <=> ADP + Orthophosphate + Succinyl-CoA (R00405, EC 6.2.1.5). Catalysed by succinyl-CoA synthetase alpha subunit: sucD (KEC38_00450); succinyl-CoA synthetase beta subunit: sucC (KEC38_00455).
Step 5: Succinate <=> Fumarate. Quinone + Succinate <=> Hydroquinone + Fumarate (R02164, EC 1.3.5.1). Catalysed by succinate dehydrogenase flavoprotein subunit: sdhA (KEC38_00475); succinate dehydrogenase iron-sulfur subunit: KEC38_00470; succinate dehydrogenase cytochrome b subunit: sdhC (KEC38_00485); succinate dehydrogenase membrane anchor subunit: sdhD (KEC38_00480).
Step 6: Fumarate <=> (S)-Malate. (S)-Malate <=> Fumarate + H2O (R01082, EC 4.2.1.2). Catalysed by fumarate hydratase, class II: fumC (KEC38_02095).
Step 7: (S)-Malate => Oxaloacetate. Reaction R00342 or R00361. No gene is listed for this step.
